AGORA2 Bacillus thermoamylovorans 1A1: Glycine, serine, alanine, and threonine metabolism
Organism: Bacillus thermoamylovorans 1A1
18 reactions and 29 genes.

- L-aspartate + ATP -> 4-Phospho-L-aspartate + ADP in the cytosol. aspartate kinase, irreversible, encoded by (g.239847.CDS.1238 or g.239847.CDS.1043) or g.239847.CDS.40.
- L-Aspartate 4-semialdehyde + NADP+ + phosphate <-> 4-Phospho-L-aspartate + H+ + NADPH in the cytosol. aspartate-semialdehyde dehydrogenase (EC 1.2.1.11), encoded by g.239847.CDS.1474 or g.239847.CDS.1474. MetaNetX MNXR832.
- Choline + NAD+ -> betaine aldehyde + H+ + NADH in the cytosol. choline dehydrogenase (EC 1.1.1.-, 1.1.1.1), encoded by g.239847.CDS.2917 or g.239847.CDS.1744 or g.239847.CDS.2602 or g.239847.CDS.1734 or g.239847.CDS.1223 or g.239847.CDS.3491 or g.239847.CDS.2282. Rhea 33054; KEGG R08557; MetaNetX MNXR96697.
- Hydrogen sulfide + L-serine -> L-cysteine + H2O in the cytosol. L-Serine hydro-lyase (adding homocysteine), encoded by g.239847.CDS.2050. MetaNetX MNXR35532.
- L-serine + 5,6,7,8-Tetrahydrofolate <-> Glycine + H2O + 5,10-Methylenetetrahydrofolate in the cytosol. Glycine Hydroxymethyltransferase, Reversible (EC 2.1.2.1), encoded by g.239847.CDS.3559. Rhea 15484; KEGG R00945; MetaNetX MNXR100142.
- Glycine + H+ + Lipoylprotein -> S-Aminomethyldihydrolipoylprotein + CO2 in the cytosol. glycine-cleavage complex (EC 1.4.4.2), encoded by g.239847.CDS.2848 or g.239847.CDS.2222. MetaNetX MNXR55549.
- S-Aminomethyldihydrolipoylprotein + 5,6,7,8-Tetrahydrofolate -> Dihydrolipolprotein + 5,10-Methylenetetrahydrofolate + Ammonium in the cytosol. glycine cleavage complex (EC 2.1.2.10), encoded by (g.239847.CDS.2046 and g.239847.CDS.2269) or g.239847.CDS.807. MetaNetX MNXR82977.
- Dihydrolipolprotein + NAD+ -> H+ + Lipoylprotein + NADH in the cytosol. glycine-cleavage complex (EC 1.8.1.4), encoded by (g.239847.CDS.2269 and unknown gene) or (g.239847.CDS.2269 and g.239847.CDS.2222 and g.239847.CDS.2848). MetaNetX MNXR2572.
- H+ + 3-hydroxypyruvate + NADH <-> D-glycerate + NAD+ in the cytosol. glycerate dehydrogenase (EC 1.1.1.29), encoded by g.239847.CDS.2393 or g.239847.CDS.2393 or g.239847.CDS.2393. MetaNetX MNXR2769.
- H+ + 3-hydroxypyruvate + NADPH <-> D-glycerate + NADP+ in the cytosol. Glycerate dehydrogenase (NADP) (EC 1.1.1.79, 1.1.1.81), encoded by g.239847.CDS.2393 or g.239847.CDS.2393. MetaNetX MNXR3016.
- L-homoserine + NAD+ <-> L-Aspartate 4-semialdehyde + H+ + NADH in the cytosol. homoserine dehydrogenase (NADH) (EC 1.1.1.3), encoded by (g.239847.CDS.3096 or g.239847.CDS.1673) or (g.239847.CDS.3096 or g.239847.CDS.1673). MetaNetX MNXR3044.
- L-homoserine + NADP+ <-> L-Aspartate 4-semialdehyde + H+ + NADPH in the cytosol. homoserine dehydrogenase (NADPH) (EC 1.1.1.3), encoded by (g.239847.CDS.3096 or g.239847.CDS.1673) or (g.239847.CDS.3096 or g.239847.CDS.1673). MetaNetX MNXR3045.
- ATP + L-homoserine -> ADP + H+ + O-phosphonato-L-homoserine(2-) in the cytosol. homoserine kinase (EC 2.7.1.39), encoded by g.239847.CDS.3653. Rhea 13988; KEGG R01771; MetaNetX MNXR100737.
- H2O + O-phosphonato-L-homoserine(2-) -> phosphate + L-threonine in the cytosol. Threonine Synthase (EC 4.2.3.1), encoded by g.239847.CDS.3402. KEGG R01466; MetaNetX MNXR104846.
- L-threonine -> 2-Oxobutanoate + Ammonium in the cytosol. L-Threonine Deaminase (EC 4.3.1.19), encoded by g.239847.CDS.2564. KEGG R00996; MetaNetX MNXR104714.
- 3-Phospho-D-glycerate + NAD+ <-> 3-phosphonatooxypyruvate(3-) + H+ + NADH in the cytosol. 3-Phospho-D-glycerateNAD+ 2-oxidoreductase (EC 1.1.1.95), encoded by g.239847.CDS.2557 or g.239847.CDS.1318 or g.239847.CDS.2502. MetaNetX MNXR4184.
- 3-phosphonatooxypyruvate(3-) + L-glutamate -> 2-Oxoglutarate + O-Phospho-L-serine in the cytosol. Phosphoserine Transaminase (EC 2.6.1.52), encoded by g.239847.CDS.2613. Rhea 14332; KEGG R04173; MetaNetX MNXR103225.
- H2O + O2 + Sarcosine -> formaldehyde + Glycine + Hydrogen peroxide in the cytosol. sarcosine oxidase (EC 1.5.3.1), encoded by g.239847.CDS.2290 and unknown gene. MetaNetX MNXR4772.